Organism: Horticoccus luteus. Proteins placed by automatic annotation (unreviewed entries).

Member: glycerol-3-phosphate dehydrogenase [NAD(P)(+)] (EC 1.1.1.94); glycerol-3-phosphate dehydrogenase (NAD(+)) (EC 1.1.1.8). Genes: gpsA (K0B96_01380, A0A8F9XK35)
  sn-glycerol 3-phosphate + NAD(+) = dihydroxyacetone phosphate + NADH + H(+) [RHEA:11092]
  sn-glycerol 3-phosphate + NADP(+) = dihydroxyacetone phosphate + NADPH + H(+) [RHEA:11096]

Pathway: glycerophospholipid metabolism (membrane lipid metabolism) in Horticoccus luteus.
